A KEGG organism pathway
Organism: Streptomyces mobaraensis (Prokaryotes > Bacteria > Actinomycetota > Streptomyces)
Projected from a reference pathway through KEGG orthologs, so not all of it need apply to this organism.
Only part of this genome's gene assignments is listed here.

Reactions:
* 1D-myo-Inositol 3-phosphate => myo-Inositol. 1D-myo-Inositol 3-phosphate + H2O <=> myo-Inositol + Orthophosphate (R01187, EC 3.1.3.25). Catalysed by myo-inositol-1(or 4)-monophosphatase: J7W19_24520.
* 1-Phosphatidyl-D-myo-inositol => Inositol 1-phosphate. 1-Phosphatidyl-D-myo-inositol + H2O <=> Inositol 1-phosphate + 1,2-Diacyl-sn-glycerol (R03332, EC 3.1.4.3). Catalysed by phospholipase C: J7W19_14580, J7W19_31360.
* Inositol 1-phosphate => myo-Inositol. Inositol 1-phosphate + H2O <=> myo-Inositol + Orthophosphate (R01185, EC 3.1.3.25). Catalysed by myo-inositol-1(or 4)-monophosphatase: J7W19_24520.
* myo-Inositol <=> 2,4,6/3,5-Pentahydroxycyclohexanone. myo-Inositol + NAD+ <=> 2,4,6/3,5-Pentahydroxycyclohexanone + NADH + H+ (R01183, EC 1.1.1.18). Catalysed by myo-inositol 2-dehydrogenase / D-chiro-inositol 1-dehydrogenase: J7W19_02410, J7W19_11230.
* 2,4,6/3,5-Pentahydroxycyclohexanone <=> 3D-3,5/4-Trihydroxycyclohexane-1,2-dione. 2,4,6/3,5-Pentahydroxycyclohexanone <=> 3D-3,5/4-Trihydroxycyclohexane-1,2-dione + H2O (R02782, EC 4.2.1.44). Catalysed by inosose dehydratase: J7W19_11225.
* 3D-3,5/4-Trihydroxycyclohexane-1,2-dione => 5-Deoxy-D-glucuronate. 3D-3,5/4-Trihydroxycyclohexane-1,2-dione + H2O <=> 5-Deoxy-D-glucuronate (R08603, EC 3.7.1.22). Catalysed by 3D-(3,5/4)-trihydroxycyclohexane-1,2-dione acylhydrolase (decyclizing): iolD (J7W19_11205).
* 5-Deoxy-D-glucuronate <=> 2-Deoxy-5-keto-D-gluconic acid (R08503, EC 5.3.1.30). Catalysed by 5-deoxy-glucuronate isomerase: iolB (J7W19_11210).
* 2-Deoxy-5-keto-D-gluconic acid => 2-Deoxy-5-keto-D-gluconic acid 6-phosphate. 2-Deoxy-5-keto-D-gluconic acid + ATP <=> 2-Deoxy-5-keto-D-gluconic acid 6-phosphate + ADP (R05661, EC 2.7.1.92). Catalysed by 5-dehydro-2-deoxygluconokinase: iolC (J7W19_11220).
* 3-Oxopropanoate => Acetyl-CoA. 3-Oxopropanoate + CoA + NAD+ <=> Acetyl-CoA + CO2 + NADH + H+ (R00705, EC 1.2.1.18, 1.2.1.27). Catalysed by malonate-semialdehyde dehydrogenase (acetylating) / methylmalonate-semialdehyde dehydrogenase: J7W19_11200, J7W19_27700.
* 3-Oxopropanoate => Acetyl-CoA. 3-Oxopropanoate + CoA + NADP+ <=> Acetyl-CoA + CO2 + NADPH + H+ (R00706, EC 1.2.1.18). Catalysed by malonate-semialdehyde dehydrogenase (acetylating) / methylmalonate-semialdehyde dehydrogenase: J7W19_11200, J7W19_27700.
* Glycerone phosphate => D-Glyceraldehyde 3-phosphate. D-Glyceraldehyde 3-phosphate <=> Glycerone phosphate (R01015, EC 5.3.1.1). Catalysed by triosephosphate isomerase (TIM): J7W19_07520.
* myo-Inositol 4-phosphate => myo-Inositol. myo-Inositol 4-phosphate + H2O <=> myo-Inositol + Orthophosphate (R01186, EC 3.1.3.25). Catalysed by myo-inositol-1(or 4)-monophosphatase: J7W19_24520.
* D-Glucose 6-phosphate <=> 1D-myo-Inositol 3-phosphate (R07324, EC 5.5.1.4). Catalysed by myo-inositol-1-phosphate synthase: J7W19_16190.
* 1D-chiro-Inositol <=> 1-Keto-D-chiro-inositol. 1D-chiro-Inositol + NAD+ <=> 1-Keto-D-chiro-inositol + NADH + H+ (R09951, EC 1.1.1.369). Catalysed by myo-inositol 2-dehydrogenase / D-chiro-inositol 1-dehydrogenase: J7W19_02410, J7W19_11230.

Other genes on the map:
* J7W19_29775: acid phosphatase [K21302; EC 3.1.3.64]

The pathway described above: Inositol phosphate metabolism - Streptomyces mobaraensis
KEGG pathway smob00562
Class: Metabolism > Carbohydrate metabolism
